# Predicted complex CA12-CDC50B-CDHR1-JAM3 and others
Organism: Homo sapiens
Complex Portal accession: CPX-18286

Components:
1. PCDH17 (Protocadherin-17, UniProt O14917)
2. SGCE (Epsilon-sarcoglycan, UniProt O43556)
3. CA12 (Carbonic anhydrase 12, UniProt O43570)
4. CDC50B (Cell cycle control protein 50B, UniProt Q3MIR4)
5. CDHR1 (Cadherin-related family member 1, UniProt Q96JP9)
6. JAM3 (Junctional adhesion molecule C, UniProt Q9BX67)
7. PODXL2 (Podocalyxin-like protein 2, UniProt Q9NZ53)

hu.MAP: huMAP3_05383.1
Evidence: machine learning method evidence used in automatic assertion (ECO:0008004)